Pathway: Nitrogen metabolism - Campylobacter concisus 13826
KEGG pathway cco00910
Organism: Campylobacter concisus 13826 (Prokaryotes > Bacteria > Campylobacterota > Campylobacter)
The steps and any description are KEGG's general ones. This genome's genes are matched to them by orthology.
Class: Metabolism > Energy metabolism

The biological process of the nitrogen cycle is a complex interplay among different microorganisms catalyzing different reactions, where nitrogen is found in various oxidation states ranging from +5 in nitrate to -3 in ammonia. The core nitrogen cycle involves four reduction pathways and two oxidation pathways. Nitrogen fixation is the process of reducing atmospheric molecular nitrogen to ammonia, a biologically useful reduced form incorporated into amino acids and other vital compounds. The ability of fixing atmospheric nitrogen by the nitrogenase enzyme complex is present in restricted prokaryotes (diazotrophs). The other reduction pathways are assimilatory nitrate reduction and dissimilatory nitrate reduction both for conversion to ammonia, and denitrification. Denitrification is a respiration in which nitrate or nitrite is reduced as a terminal electron acceptor under low oxygen or anoxic conditions, producing gaseous nitrogen compounds (N2, NO and N2O) to the atmosphere. The two oxidation pathways are nitrification and anaerobic ammonium oxidation (anammox). Nitrification is the oxidation of ammonia (NH3) with oxygen into nitrite followed by the oxidation of nitrite into nitrate. The first step is performed by ammonia-oxidizing microorganisms (e.g., Nitrosomonas and Nitrosococcus) and the second step by nitrite-oxidizing microorganisms (e.g., Nitrobacter). Anammox is a biochemical process of oxidizing ammonium (NH4+) into dinitrogen gas (N2) using nitrite as an electron acceptor. It occurs in the anammoxosome, a membrane bound compartment inside the cytoplasm, of anammox bacteria (e.g., Planctomycetes).

Denitrification, nitrate => nitrogen (module M00529, partly present):
1. Nitrate <=> Nitrite. Nitrite + Acceptor + H2O <=> Nitrate + Reduced acceptor (R00798, EC 1.7.99.-). Catalysed by nitrate reductase (cytochrome): napA (CCC13826_0868); nitrate reductase (cytochrome), electron transfer subunit: napB (CCC13826_0865).
  Alternative to step 1: Nitrate => Nitrite. 2 Ferrocytochrome + Nitrate <=> 2 Ferricytochrome + Nitrite + H2O (R03071, EC 1.9.6.1). Catalysed by nitrate reductase (cytochrome): napA.
2. Nitrite => Nitric oxide. Reaction R00783 or R00785. No gene is listed for this step.
3. Nitric oxide => Nitrous oxide. 2 Nitric oxide + 2 Ferrocytochrome c + 2 H+ <=> Nitrous oxide + 2 Ferricytochrome c + H2O (R00294, EC 1.7.2.5). Catalysed by nitric oxide reductase subunit B: norZ (CCC13826_1535).
4. Nitrous oxide => Nitrogen. Nitrogen + 2 Ferricytochrome c + H2O <=> Nitrous oxide + 2 Ferrocytochrome c + 2 H+ (R02804, EC 1.7.2.4). Catalysed by nitrous-oxide reductase: nosZ (CCC13826_1729).

Further reactions:
  Hydroxylamine => Nitrite. Hydroxylamine + H2O + 4 Ferricytochrome c <=> Nitrite + 4 Ferrocytochrome c + 5 H+ (R10164, EC 1.7.2.6). Catalysed by hydroxylamine dehydrogenase: CCC13826_1552.
  Ammonia => L-Glutamine. ATP + L-Glutamate + Ammonia <=> ADP + Orthophosphate + L-Glutamine (R00253, EC 6.3.1.2). Catalysed by glutamine synthetase: glnA (CCC13826_1446).
  L-Glutamate <=> Ammonia. L-Glutamate + NADP+ + H2O <=> 2-Oxoglutarate + Ammonia + NADPH + H+ (R00248, EC 1.4.1.4). Catalysed by glutamate dehydrogenase (NADP+): gdhA (CCC13826_1815).
  CO2 => HCO3-. HCO3- + H+ <=> CO2 + H2O (R10092, EC 4.2.1.1). Catalysed by carbonic anhydrase: canB (CCC13826_0336).
  Hydroxylamine => Ammonia. Ammonia + NAD+ + H2O <=> Hydroxylamine + NADH + H+ (R00143, EC 1.7.99.1). Catalysed by hydroxylamine reductase: CCC13826_1540.
  2-Nitropropane => Nitrite. Ethylnitronate + Oxygen + Reduced FMN <=> Acetaldehyde + Nitrite + FMN + H2O (R00025, EC 1.13.12.16). Catalysed by nitronate monooxygenase: npd (CCC13826_0498).
